EMBL GEMs Salinimicrobium terrae DSM 17865: Transport, Outer Membrane Porin
Organism: Salinimicrobium terrae DSM 17865
67 reactions and 4 genes.
The model file names no subsystems; reactions are grouped by the subsystem or pathway that their identifiers have in BiGG, VMH, KEGG or MetaCyc, so a group may be only a fragment of its pathway.

reaction | equation | compartment | EC | gene rule | PMID
4HBAtex: 4-hydroxy-benzyl alcohol transport via diffusion (extracellular to periplasm) | 4-Hydroxy-benzyl alcohol [extracellular space] <-> 4-Hydroxy-benzyl alcohol [periplasm] | several | - | WP_029033117.1 or WP_029033952.1 | -
ACtex: Acetate transport via diffusion (extracellular to periplasm) | Acetate [extracellular space] <-> Acetate [periplasm] | several | - | WP_029033117.1 or WP_029033952.1 | -
ALAALAtex: D-alanyl-D-alanine (DalaDala) transport via diffusion (extracellular to periplasm) | D-Alanyl-D-alanine [extracellular space] <-> D-Alanyl-D-alanine [periplasm] | several | - | - | -
BUTtex: Butyrate transport via diffusion (extracellular to periplasm) | Butyrate (n-C4:0) [extracellular space] <-> Butyrate (n-C4:0) [periplasm] | several | - | WP_029033117.1 or WP_029033952.1 | -
CA2tex: Calcium (Ca+2) transport via diffusion (extracellular to periplasm) | Calcium [extracellular space] <-> Calcium [periplasm] | several | 3.6.3.8 | WP_029033117.1 or WP_029033952.1 | -
CD2tex: Cadmium (Cd+2) transport via diffusion (extracellular to periplasm) | Cadmium [extracellular space] <-> Cadmium [periplasm] | several | - | WP_029033117.1 or WP_029033952.1 | -
CGLYtex: L-Cysteinylglycine transport via diffusion (extracellular to periplasm) | Cys-Gly [extracellular space] <-> Cys-Gly [periplasm] | several | - | - | -
CHLtex: Choline transport via diffusion (extracellular to periplasm) | Choline [extracellular space] <-> Choline [periplasm] | several | - | - | -
CLBtex: Cellobiose transport transport via diffusion extracellular to periplasm | Cellobiose [extracellular space] <-> Cellobiose [periplasm] | several | - | WP_029035259.1 | -
CLBtpp: Cellobiose transport via permease | Cellobiose [periplasm] -> Cellobiose [cytosol] | several | - | - | -
CLtex: Chloride (Cl-1) transport via diffusion (extracellular to periplasm) | Chloride [extracellular space] <-> Chloride [periplasm] | several | - | WP_029033117.1 or WP_029033952.1 | -
CO2tex: CO2 transport via diffusion (extracellular to periplasm) | CO2 [extracellular space] <-> CO2 [periplasm] | several | - | WP_029033117.1 or WP_029033952.1 | -
COBALT2tex: Cobalt (Co+2) transport via diffusion (extracellular to periplasm) | Co2+ [extracellular space] <-> Co2+ [periplasm] | several | - | WP_029033117.1 or WP_029033952.1 | -
CU2tex: Copper (Cu+2) transport via diffusion (extracellular to periplasm) | Cu2+ [extracellular space] <-> Cu2+ [periplasm] | several | - | WP_029033117.1 or WP_029033952.1 | -
CYANtex: Cyanide transport via diffusion (extracellular to periplasm) | Hydrogen cyanide [extracellular space] <-> Hydrogen cyanide [periplasm] | several | - | - | -
CYStex: L-cysteine transport via diffusion (extracellular to periplasm) | L-Cysteine [extracellular space] <-> L-Cysteine [periplasm] | several | - | - | -
DALAtex: D-Alanine transport via diffusion (extracellular to periplasm) | D-Alanine [extracellular space] <-> D-Alanine [periplasm] | several | - | - | -
DARBtex: D-arabinose transport via diffusion (extracellular to periplasm) | D Arabinose [extracellular space] <-> D Arabinose [periplasm] | several | - | WP_029035259.1 | -
ETOHtex: Ethanol transport via diffusion (extracellular to periplasm) | Ethanol [extracellular space] <-> Ethanol [periplasm] | several | - | WP_029033117.1 or WP_029033952.1 | -
FE2tex: Iron (II) transport via diffusion (extracellular to periplasm) | Fe2+ [extracellular space] <-> Fe2+ [periplasm] | several | - | WP_029033117.1 or WP_029033952.1 | -
FE3tex: Iron (III) transport via diffusion (extracellular to periplasm) | Fe3+ [extracellular space] <-> Fe3+ [periplasm] | several | - | WP_029033117.1 or WP_029033952.1 | -
FORtex: Formate transport via diffusion (extracellular to periplasm) | Formate [extracellular space] <-> Formate [periplasm] | several | - | WP_029033117.1 or WP_029033952.1 | -
FRUtex: D-fructose transport via diffusion (extracellular to periplasm) | D-Fructose [extracellular space] <-> D-Fructose [periplasm] | several | - | - | -
G3PEtex: Glycero-3-phosphoethanolamine transport via diffusion (extracellular to periplasm) | Sn-Glycero-3-phosphoethanolamine [extracellular space] <-> Sn-Glycero-3-phosphoethanolamine [periplasm] | several | - | - | -
GALtex: D-galactose transport via diffusion (extracellular to periplasm) | D-Galactose [extracellular space] <-> D-Galactose [periplasm] | several | - | - | -
GALURtex: D-galacturonate transport via diffusion (extracellular to periplasm) | D-Galacturonate [extracellular space] <-> D-Galacturonate [periplasm] | several | - | WP_029033117.1 or WP_029033952.1 | -
GLCNtex: D-gluconate transport via diffusion (extracellular to periplasm) | D-Gluconate [extracellular space] <-> D-Gluconate [periplasm] | several | - | - | -
GLCURtex: D-glucuronat transport via diffusion (extracellular to periplasm) | D-Glucuronate [extracellular space] <-> D-Glucuronate [periplasm] | several | - | WP_029033117.1 or WP_029033952.1 | -
GLNtex: L-glutamine transport via diffusion (extracellular to periplasm) | L-Glutamine [extracellular space] <-> L-Glutamine [periplasm] | several | - | - | -
GLYCtex: Glycerol transport via diffusion (extracellular to periplasm) | Glycerol [extracellular space] <-> Glycerol [periplasm] | several | - | WP_029033117.1 or WP_029033952.1 | -
GTHRDtex: Glutathione transport via diffusion (extracellular to periplasm) | Reduced glutathione [extracellular space] <-> Reduced glutathione [periplasm] | several | - | - | -
H2Otex: H2O transport via diffusion (extracellular to periplasm) | H2O [extracellular space] <-> H2O [periplasm] | several | - | WP_029033117.1 or WP_029033952.1 or WP_051286513.1 (can also be spontaneous) | -
H2Stex: H2s transport via diffusion (extracellular to periplasm) | Hydrogen sulfide [extracellular space] <-> Hydrogen sulfide [periplasm] | several | - | - | -
H2tex: Hydrogen transport via diffusion (extracellular to periplasm) | H2 [extracellular space] <-> H2 [periplasm] | several | - | WP_029033117.1 or WP_029033952.1 | -
Htex: Proton transport via diffusion (extracellular to periplasm) | H+ [extracellular space] <-> H+ [periplasm] | several | - | WP_029033117.1 or WP_029033952.1 | -
HYXNtex: Hypoxanthine transport via diffusion (extracellular to periplasm) | Hypoxanthine [extracellular space] <-> Hypoxanthine [periplasm] | several | - | WP_029033117.1 or WP_029033952.1 | -
ILEtex: L-isoleucine transport via diffusion (extracellular to periplasm) | L-Isoleucine [extracellular space] <-> L-Isoleucine [periplasm] | several | - | WP_029033117.1 or WP_029033952.1 | -
INSTtex: Inositol transport via diffusion (extracellular to periplasm) | Myo-Inositol [extracellular space] <-> Myo-Inositol [periplasm] | several | - | - | -
Ktex: Potassium transport via diffusion (extracellular to periplasm) | Potassium [extracellular space] <-> Potassium [periplasm] | several | - | WP_029033117.1 or WP_029033952.1 | -
LALADGLUtex: L-alanyl-D-glutamate transport via diffusion (extracellular to periplasm) | L-alanine-D-glutamate [extracellular space] <-> L-alanine-D-glutamate [periplasm] | several | - | - | -
LCTStex: Lactose transport via diffusion (extracellular to periplasm) | Lactose [extracellular space] <-> Lactose [periplasm] | several | - | - | -
LEUtex: L-leucine transport via diffusion (extracellular to periplasm) | L-Leucine [extracellular space] <-> L-Leucine [periplasm] | several | - | WP_029033117.1 or WP_029033952.1 | -
LYStex: L-lysine transport via diffusion (extracellular to periplasm) | L-Lysine [extracellular space] <-> L-Lysine [periplasm] | several | - | WP_029033117.1 or WP_029033952.1 | -
MEOHtex: Methanol transport via diffusion (extracellular to periplasm) | Methanol [extracellular space] <-> Methanol [periplasm] | several | - | WP_029033117.1 or WP_029033952.1 | -
MG2tex: Magnesium (Mg+2) transport via diffusion (extracellular to periplasm) | Magnesium [extracellular space] <-> Magnesium [periplasm] | several | - | WP_029033117.1 or WP_029033952.1 | -
MNtex: Manganese (Mn+2) transport via diffusion (extracellular to periplasm) | Mn2+ [extracellular space] <-> Mn2+ [periplasm] | several | - | WP_029033117.1 or WP_029033952.1 | -
N2Otex: Nitrious oxide transport via diffusion (extracellular to periplasm) | Nitrous oxide [extracellular space] <-> Nitrous oxide [periplasm] | several | - | - | -
NAtex: Sodium transport via diffusion (extracellular to periplasm) | Sodium [extracellular space] <-> Sodium [periplasm] | several | - | WP_029033117.1 or WP_029033952.1 | -
NH4tex: Ammonia transport via diffusion (extracellular to periplasm) | Ammonium [extracellular space] <-> Ammonium [periplasm] | several | - | WP_029033117.1 or WP_029033952.1 (can also be spontaneous) | -
NI2tex: Nickel transport via diffusion (extracellular to periplasm) | Nickel [extracellular space] <-> Nickel [periplasm] | several | - | WP_029033117.1 or WP_029033952.1 | -
NO2tex: Nitrite transport via diffusion (extracellular to periplasm) | Nitrite [extracellular space] <-> Nitrite [periplasm] | several | - | WP_029033117.1 or WP_029033952.1 | -
NO3tex: Nitrate transport via diffusion (extracellular to periplasm) | Nitrate [extracellular space] <-> Nitrate [periplasm] | several | - | WP_029033117.1 or WP_029033952.1 | -
NOtex: Nitric oxide transport via diffusion (extracellular to periplasm) | Nitric oxide [extracellular space] <-> Nitric oxide [periplasm] | several | - | - | -
PItex: Phosphate transport via diffusion (extracellular to periplasm) | Phosphate [extracellular space] <-> Phosphate [periplasm] | several | - | WP_029033117.1 or WP_029033952.1 | -
PPAtex: Propionate transport via diffusion | Propionate (n-C3:0) [extracellular space] <-> Propionate (n-C3:0) [periplasm] | several | - | WP_029033117.1 or WP_029033952.1 | -
PROGLYtex: L-Prolinylglycine transport via diffusion (extracellular to periplasm) | L-Prolinylglycine [extracellular space] <-> L-Prolinylglycine [periplasm] | several | - | - | -
PYRtex: Pyruvate transport via diffusion (extracellular to periplasm) | Pyruvate [extracellular space] <-> Pyruvate [periplasm] | several | - | WP_029033117.1 or WP_029033952.1 | -
RAFFtex: Raffinose transport transport via diffusion extracellular to periplasm | Raffinose [extracellular space] <-> Raffinose [periplasm] | several | - | WP_029035259.1 | -
SO3tex: Sulfite transport via diffusion (extracellular to periplasm) | Sulfite [extracellular space] <-> Sulfite [periplasm] | several | - | WP_029033117.1 or WP_029033952.1 | -
SO4tex: Sulfate transport via diffusion (extracellular to periplasm) | Sulfate [extracellular space] <-> Sulfate [periplasm] | several | - | WP_029033117.1 or WP_029033952.1 | -
TAURtex: Taurine transport via diffusion (extracellular to periplasm) | Taurine [extracellular space] <-> Taurine [periplasm] | several | - | WP_029033117.1 or WP_029033952.1 | -
TCYNTtex: Thiocyanate transport via diffusion (extracellular to periplasm) | Thiocyanate [extracellular space] <-> Thiocyanate [periplasm] | several | - | - | -
TSULtex: Thiosulfate transport via diffusion (extracellular to periplasm) | Thiosulfate [extracellular space] <-> Thiosulfate [periplasm] | several | - | WP_029033117.1 or WP_029033952.1 | -
VALtex: L-valine transport via diffusion (extracellular to periplasm) | L-Valine [extracellular space] <-> L-Valine [periplasm] | several | - | WP_029033117.1 or WP_029033952.1 | -
XYLtex: D-xylose transport via diffusion (extracellular to periplasm) | D-Xylose [extracellular space] <-> D-Xylose [periplasm] | several | - | - | -
XYLUtex: L-xylulose transport via diffusion (extracellular to periplasm) | L-Xylulose [extracellular space] <-> L-Xylulose [periplasm] | several | - | - | -
Zn2tex: Zinc (Zn+2) transport via diffusion (extracellular to periplasm) | Zinc [extracellular space] <-> Zinc [periplasm] | several | - | WP_029033117.1 or WP_029033952.1 | -